EMBL GEMs Terribacillus halophilus T h1: Glycolysis / Gluconeogenesis
Organism: Terribacillus halophilus T h1
19 reactions and 27 genes.
The model file names no subsystems; reactions are grouped by the subsystem or pathway that their identifiers have in BiGG, VMH, KEGG or MetaCyc, so a group may be only a fragment of its pathway.

reaction | equation | compartment | EC | gene rule | PMID
Alcohol dehydrogenase (ethanol, NADP) | Ethanol + NADP+ ⇌ Acetaldehyde + H+ + NADPH | cytosol | 1.1.1.1, 1.1.1.184, 1.1.1.2 | WP_077305498.1 | -
Enolase | D-Glycerate 2-phosphate ⇌ H2O + Phosphoenolpyruvate | cytosol | 4.2.1.11 | WP_077307699.1 | -
Pyruvate kinase | ADP + H+ + Phosphoenolpyruvate → ATP + Pyruvate | cytosol | 2.7.1.40 | WP_077308081.1 | -
L-lactate dehydrogenase | L-Lactate + NAD+ ⇌ H+ + NADH + Pyruvate | cytosol | 1.1.1.27 | WP_077305153.1 | -
Pyruvate dehydrogenase | CoA + NAD+ + Pyruvate → Acetyl-CoA + CO2 + NADH | cytosol | 2.3.1.12 | (WP_077309849.1 and WP_077309851.1 and WP_077309853.1) or (WP_077309849.1 and WP_077309851.1 and WP_077309853.1 and WP_077309855.1) | -
Glycine-cleavage complex | NAD+ + Dihydrolipolprotein → H+ + NADH + Lipoylprotein | cytosol | 1.8.1.4 | WP_077309849.1 | -
Phosphoglycerate mutase | D-Glycerate 2-phosphate ⇌ 3-Phospho-D-glycerate | cytosol | 5.4.2.12 | WP_077303930.1 or WP_077304552.1 | -
Fructose-bisphosphate aldolase | D-Fructose 1,6-bisphosphate ⇌ Dihydroxyacetone phosphate + Glyceraldehyde 3-phosphate | cytosol | 4.1.2.13 | WP_077306480.1 or WP_077307082.1 or WP_077310494.1 or WP_077310495.1 | -
Triose-phosphate isomerase | Dihydroxyacetone phosphate ⇌ Glyceraldehyde 3-phosphate | cytosol | 5.3.1.1 | WP_077307695.1 | -
Glyceraldehyde-3-phosphate dehydrogenase | Glyceraldehyde 3-phosphate + NAD+ + Phosphate ⇌ 3-Phospho-D-glyceroyl phosphate + H+ + NADH | cytosol | 1.2.1.59 | WP_077307691.1 | -
Glyceraldehyde-3-phosphate dehydrogenase (NAD(P)+) (phosphorylating) | 3-Phospho-D-glyceroyl phosphate + H+ + NADPH → Glyceraldehyde 3-phosphate + NADP+ + Phosphate | cytosol | 1.2.1.59 | WP_077308106.1 | -
Fructose-bisphosphatase | D-Fructose 1,6-bisphosphate + H2O → D-Fructose 6-phosphate + Phosphate | cytosol | 3.1.3.11 | WP_077305021.1 | -
Phosphofructokinase | ATP + D-Fructose 6-phosphate → ADP + D-Fructose 1,6-bisphosphate + H+ | cytosol | 2.7.1.11 | WP_077307456.1 or WP_077308079.1 | -
Glucose-6-phosphate isomerase | D-Glucose 6-phosphate ⇌ D-Fructose 6-phosphate | cytosol | 5.3.1.9 | WP_077307897.1 | -
Glucose-6-phosphate phosphatase | D-Glucose 6-phosphate + H2O → D-Glucose + Phosphate | cytosol | 3.1.3.9 | WP_077306665.1 | -
Hexokinase (D-glucose:ATP) | ATP + D-Glucose → ADP + D-Glucose 6-phosphate + H+ | cytosol | 2.7.1.2 | WP_077307336.1 or WP_077308670.1 or WP_077309429.1 | -
Glycogen phosphorylase | Glycogen + Phosphate → D-Glucose 1-phosphate | cytosol | - | - | -
Glucose-1-phosphate adenylyltransferase | ATP + D-Glucose 1-phosphate + H+ → ADPglucose + Diphosphate | cytosol | 2.7.7.27 | WP_077307295.1 | -
Glycogen synthase (ADPGlc) | ADPglucose → ADP + Glycogen + H+ | cytosol | 2.4.1.21 | WP_077309017.1 | -